One carbon pool by folate - Sphingomonas piscis
KEGG pathway spii00670
Organism: Sphingomonas piscis (Prokaryotes > Bacteria > Alphaproteobacteria > Sphingomonas)
The steps and any description are KEGG's general ones. This genome's genes are matched to them by orthology.
Class: Metabolism > Metabolism of cofactors and vitamins

## C1-unit interconversion, prokaryotes (module M00140, complete in this genome)
(1) Tetrahydrofolate <=> 5,10-Methylenetetrahydrofolate. 5,10-Methylenetetrahydrofolate + Glycine + H2O <=> Tetrahydrofolate + L-Serine (R00945, EC 2.1.2.1). Catalysed by glycine hydroxymethyltransferase: G7077_00850.
(2) 5,10-Methylenetetrahydrofolate <=> 5,10-Methenyltetrahydrofolate. 5,10-Methylenetetrahydrofolate + NADP+ <=> 5,10-Methenyltetrahydrofolate + NADPH (R01220, EC 1.5.1.5). Catalysed by methylenetetrahydrofolate dehydrogenase (NADP+) / methenyltetrahydrofolate cyclohydrolase: folD (G7077_05980).
(3) 5,10-Methenyltetrahydrofolate <=> 10-Formyltetrahydrofolate. 5,10-Methenyltetrahydrofolate + H2O <=> 10-Formyltetrahydrofolate + H+ (R01655, EC 3.5.4.9). Catalysed by methylenetetrahydrofolate dehydrogenase (NADP+) / methenyltetrahydrofolate cyclohydrolase: folD.
(4) 10-Formyltetrahydrofolate <=> Tetrahydrofolate. Tetrahydrofolate + Formate + ATP <=> ADP + Orthophosphate + 10-Formyltetrahydrofolate (R00943, EC 6.3.4.3). Catalysed by formate--tetrahydrofolate ligase: G7077_04770.

## Methionine degradation (module M00035, partly present)
(1) L-Methionine => S-Adenosyl-L-methionine. Orthophosphate + Diphosphate + S-Adenosyl-L-methionine <=> ATP + L-Methionine + H2O (R00177, EC 2.5.1.6). Catalysed by S-adenosylmethionine synthetase: G7077_04270.
(2) S-Adenosyl-L-methionine => S-Adenosyl-L-homocysteine. Reaction R04858. No gene is listed for this step.
(3) S-Adenosyl-L-homocysteine => L-Homocysteine. S-Adenosyl-L-homocysteine + H2O <=> Adenosine + L-Homocysteine (R00192, EC 3.13.2.1). Catalysed by adenosylhomocysteinase: G7077_13110.
(4) L-Serine + L-Homocysteine => L-Cystathionine. Reaction R01290. No gene is listed for this step.

## Further reactions
- 5-Methyltetrahydrofolate <=> Tetrahydrofolate. 5-Methyltetrahydrofolate + L-Homocysteine <=> Tetrahydrofolate + L-Methionine (R00946, EC 2.1.1.13). Catalysed by 5-methyltetrahydrofolate--homocysteine methyltransferase: G7077_10540, metH (G7077_10545).
- Tetrahydrofolate <=> 5,10-Methylenetetrahydrofolate. [Protein]-S8-aminomethyldihydrolipoyllysine + Tetrahydrofolate <=> Dihydrolipoylprotein + 5,10-Methylenetetrahydrofolate + Ammonia (R04125, EC 2.1.2.10). Catalysed by glycine cleavage system T protein (aminomethyltransferase): gcvT (G7077_01045).
- 5,10-Methylenetetrahydrofolate <=> Dihydrofolate. dUMP + 5,10-Methylenetetrahydrofolate <=> Dihydrofolate + dTMP (R02101, EC 2.1.1.45). Catalysed by thymidylate synthase: G7077_10990.
- Dihydrofolate <=> Tetrahydrofolate. Tetrahydrofolate + NAD+ <=> Dihydrofolate + NADH + H+ (R00936, EC 1.5.1.3). Catalysed by dihydrofolate reductase: G7077_10785.
- Dihydrofolate <=> Tetrahydrofolate. Tetrahydrofolate + NADP+ <=> Dihydrofolate + NADPH + H+ (R00939, EC 1.5.1.3). Catalysed by dihydrofolate reductase: G7077_10785.
- 5,10-Methylenetetrahydrofolate => 5-Methyltetrahydrofolate. 5-Methyltetrahydrofolate + NAD+ <=> 5,10-Methylenetetrahydrofolate + NADH + H+ (R07168, EC 1.5.1.54). Catalysed by methylenetetrahydrofolate reductase (NADH): metF (G7077_10535).
- 5,10-Methenyltetrahydrofolate => Folinic acid. Folinic acid <=> 5,10-Methenyltetrahydrofolate + H2O (R02300, EC 2.1.2.10). Catalysed by glycine cleavage system T protein (aminomethyltransferase): gcvT.
- Folinic acid => 5,10-Methenyltetrahydrofolate. ATP + Folinic acid + H+ <=> ADP + Orthophosphate + 5,10-Methenyltetrahydrofolate (R02301, EC 6.3.3.2). Catalysed by 5-formyltetrahydrofolate cyclo-ligase: G7077_13260.
- 5,10-Methenyltetrahydrofolate => Tetrahydrofolate. 5'-Phosphoribosylglycinamide + 5,10-Methenyltetrahydrofolate + H2O <=> 5'-Phosphoribosyl-N-formylglycinamide + Tetrahydrofolate (R04326, EC 2.1.2.2). Catalysed by phosphoribosylglycinamide formyltransferase 1: G7077_13680.
- 10-Formyltetrahydrofolate => Tetrahydrofolate. 10-Formyltetrahydrofolate + H2O <=> Formate + Tetrahydrofolate (R00944, EC 3.5.1.10). Catalysed by formyltetrahydrofolate deformylase: purU (G7077_01495).
- 10-Formyltetrahydrofolate <=> Tetrahydrofolate. 10-Formyltetrahydrofolate + 5'-Phosphoribosylglycinamide <=> Tetrahydrofolate + 5'-Phosphoribosyl-N-formylglycinamide (R04325, EC 2.1.2.2). Catalysed by phosphoribosylglycinamide formyltransferase 1: G7077_13680.
- 10-Formyltetrahydrofolate <=> Tetrahydrofolate. 10-Formyltetrahydrofolate + 1-(5'-Phosphoribosyl)-5-amino-4-imidazolecarboxamide <=> Tetrahydrofolate + 1-(5'-Phosphoribosyl)-5-formamido-4-imidazolecarboxamide (R04560, EC 2.1.2.3). Catalysed by phosphoribosylaminoimidazolecarboxamide formyltransferase / IMP cyclohydrolase: purH (G7077_06710).
- Folate => Tetrahydrofolate. Tetrahydrofolate + 2 NAD+ <=> Folate + 2 NADH + 2 H+ (R00937, EC 1.5.1.3). Catalysed by dihydrofolate reductase: G7077_10785.
- Folate => Tetrahydrofolate. Tetrahydrofolate + 2 NADP+ <=> Folate + 2 NADPH + 2 H+ (R00940, EC 1.5.1.3). Catalysed by dihydrofolate reductase: G7077_10785.
- Folate <=> Dihydrofolate. Dihydrofolate + NAD+ <=> Folate + NADH + H+ (R02235, EC 1.5.1.3). Catalysed by dihydrofolate reductase: G7077_10785.
- Folate <=> Dihydrofolate. Dihydrofolate + NADP+ <=> Folate + NADPH + H+ (R02236, EC 1.5.1.3). Catalysed by dihydrofolate reductase: G7077_10785.

## Other genes on the map
- G7077_01030: aminomethyl-transferring glycine dehydrogenase subunit GcvPA [K00282; EC 1.4.4.2]
- G7077_01025: glycine dehydrogenase subunit 2 [K00283; EC 1.4.4.2]
- lpdA (G7077_10470): dihydrolipoyl dehydrogenase [K00382; EC 1.8.1.4]
- lpdA (G7077_10605): dihydrolipoyl dehydrogenase [K00382; EC 1.8.1.4]
- gcvH (G7077_01040): glycine cleavage system protein GcvH [K02437]

## Modules complete in this genome
- C1-unit interconversion, prokaryotes (M00140)
- Glycine cleavage system (M00621)
